MapMan bin: Photosynthesis > photophosphorylation > chlororespiration > NADH dehydrogenase-like (NDH) complex > subcomplex A
Species: Malus domestica
Database: MapMan bin assignment (PLAZA 5.0)
Identifier: 1.1.8.1.2
Parent bin: Photosynthesis > photophosphorylation > chlororespiration > NADH dehydrogenase-like (NDH) complex
Child terms with annotated genes: Photosynthesis > photophosphorylation > chlororespiration > NADH dehydrogenase-like (NDH) complex > subcomplex A > component NdhL (2); Photosynthesis > photophosphorylation > chlororespiration > NADH dehydrogenase-like (NDH) complex > subcomplex A > component NdhM (1); Photosynthesis > photophosphorylation > chlororespiration > NADH dehydrogenase-like (NDH) complex > subcomplex A > component NdhN (2); Photosynthesis > photophosphorylation > chlororespiration > NADH dehydrogenase-like (NDH) complex > subcomplex A > component NdhO (1)

Photosynthesis > photophosphorylation > chlororespiration > NADH dehydrogenase-like (NDH) complex > subcomplex A > component NdhL (2):
- MD13G1021900
- MD16G1022900

Photosynthesis > photophosphorylation > chlororespiration > NADH dehydrogenase-like (NDH) complex > subcomplex A > component NdhM (1):
MD15G1133300

Photosynthesis > photophosphorylation > chlororespiration > NADH dehydrogenase-like (NDH) complex > subcomplex A > component NdhN (2):
MD03G1047200, MD11G1049700

Photosynthesis > photophosphorylation > chlororespiration > NADH dehydrogenase-like (NDH) complex > subcomplex A > component NdhO (1):
MD01G1003600
